Organism: Crocosphaera subtropica ATCC 51142. Proteins placed by automatic annotation (unreviewed entries).

Member: 5-amino-6-(D-ribitylamino)uracil--L-tyrosine 4-hydroxyphenyl transferase (EC 2.5.1.147). Genes: cofH (cce_4539, B1WV97)
  5-amino-6-(D-ribitylamino)uracil + L-tyrosine + S-adenosyl-L-methionine = 5-amino-5-(4-hydroxybenzyl)-6-(D-ribitylimino)-5,6-dihydrouracil + 2-iminoacetate + 5'-deoxyadenosine + L-methionine + H(+) [RHEA:55200]
Member: 7,8-didemethyl-8-hydroxy-5-deazariboflavin synthase (EC 4.3.1.32). Genes: cofG (cce_2717, B1WTE3)
  5-amino-5-(4-hydroxybenzyl)-6-(D-ribitylimino)-5,6-dihydrouracil + S-adenosyl-L-methionine = 7,8-didemethyl-8-hydroxy-5-deazariboflavin + 5'-deoxyadenosine + L-methionine + NH4(+) + H(+) [RHEA:55204]

Pathway: coenzyme F0 biosynthesis (cofactor biosynthesis) in Crocosphaera subtropica ATCC 51142.
